Organism: Arabidopsis thaliana
Source: MapMan bin assignment (MapMan store resource 532)

Genes assigned to this bin (1):
- AT2G05320 (beta-1,2-N-acetylglucosaminyltransferase II)

MapMan bin: Protein modification > glycosylation > N-linked glycosylation > complex N-glycan maturation > N-acetylglucosaminyltransferase (GnT-II)
Identifier: 18.1.1.6.6
Parent bin: Protein modification > glycosylation > N-linked glycosylation > complex N-glycan maturation
